Riboflavin biosynthesis in Ahrensia marina

Class: Cofactor biosynthesis. Proteins placed by automatic annotation (unreviewed entries).

Sub-pathway: 2-hydroxy-3-oxobutyl phosphate from D-ribulose 5-phosphate
Step 1 of 1: 3,4-dihydroxy-2-butanone-4-phosphate synthase (EC 4.1.99.12). Genes: ribB (SU32_09550, A0A0N0E7F9)
  D-ribulose 5-phosphate = (2S)-2-hydroxy-3-oxobutyl phosphate + formate + H(+) [RHEA:18457]

Sub-pathway: 5-amino-6-(D-ribitylamino)uracil from GTP
Step 2 of 4: diaminohydroxyphosphoribosylaminopyrimidine deaminase (EC 3.5.4.26); 5-amino-6-(5-phosphoribosylamino)uracil reductase (EC 1.1.1.193). Genes: SU32_06675 (A0A0N1J6H0)
  2,5-diamino-6-hydroxy-4-(5-phosphoribosylamino)-pyrimidine + H2O + H(+) = 5-amino-6-(5-phospho-D-ribosylamino)uracil + NH4(+) [RHEA:21868]
  5-amino-6-(5-phospho-D-ribitylamino)uracil + NADP(+) = 5-amino-6-(5-phospho-D-ribosylamino)uracil + NADPH + H(+) [RHEA:17845]

Sub-pathway: riboflavin from 2-hydroxy-3-oxobutyl phosphate and 5-amino-6-(D-ribitylamino)uracil
Step 1 of 2: 6,7-dimethyl-8-ribityllumazine synthase (EC 2.5.1.78). Genes: ribH (SU32_06685, A0A0M9GNN9)
  (2S)-2-hydroxy-3-oxobutyl phosphate + 5-amino-6-(D-ribitylamino)uracil = 6,7-dimethyl-8-(1-D-ribityl)lumazine + phosphate + 2 H2O + H(+) [RHEA:26152]
